A KEGG organism pathway
Organism: Roseobacter litoralis (Prokaryotes > Bacteria > Alphaproteobacteria > Roseobacter)
Projected from a reference pathway through KEGG orthologs, so not all of it need apply to this organism.

Reactions:
Homogentisate => 4-Maleylacetoacetate. Homogentisate + Oxygen <=> 4-Maleylacetoacetate (R02519, EC 1.13.11.5). Catalysed by homogentisate 1,2-dioxygenase: hmgA (RLO149_c008120).
4-Maleylacetoacetate <=> 4-Fumarylacetoacetate (R03181, EC 5.2.1.2). Catalysed by maleylacetoacetate isomerase: maiA (RLO149_c008110).
4-Fumarylacetoacetate => Fumarate + Acetoacetate. Acetoacetate + Fumarate <=> 4-Fumarylacetoacetate + H2O (R01364, EC 3.7.1.2). Catalysed by fumarylacetoacetase: fahA (RLO149_c008100).
Lactoyl-CoA => (S)-Lactate. Lactoyl-CoA + Acetate <=> (S)-Lactate + Acetyl-CoA (R05508, EC 2.8.3.1). Catalysed by propionate CoA-transferase: pct (RLO149_c008140), RLO149_c040960.
Acrylonitrile => Acrylamide. Acrylamide <=> Acrylonitrile + H2O (R05379, EC 4.2.1.84). Catalysed by nitrile hydratase subunit alpha: RLO149_c010030; nitrile hydratase subunit beta: RLO149_c040210, RLO149_c040200, nthB (RLO149_c010040).
Acrylamide => Acrylic acid. Acrylic acid + Ammonia <=> Acrylamide + H2O (R05551, EC 3.5.1.4). Catalysed by amidase: amiE (RLO149_c028370), RLO149_c028510.
Phenylacetonitrile => 2-Phenylacetamide. Phenylacetonitrile + H2O <=> 2-Phenylacetamide (R07854, EC 4.2.1.84). Catalysed by nitrile hydratase subunit alpha: RLO149_c010030; nitrile hydratase subunit beta: RLO149_c040210, RLO149_c040200, nthB.
2-Phenylacetamide => Phenylacetic acid. 2-Phenylacetamide + H2O <=> Phenylacetic acid + Ammonia (R02540, EC 3.5.1.4). Catalysed by amidase: amiE, RLO149_c028510.

Name of this pathway: Styrene degradation - Roseobacter litoralis
KEGG pathway rli00643
Class: Metabolism > Xenobiotics biodegradation and metabolism
